A KEGG organism pathway
Organism: Pseudomyxococcus hansupus (Prokaryotes > Bacteria > Myxococcota > Pseudomyxococcus)
Projected from a reference pathway through KEGG orthologs, so not all of it need apply to this organism.
Only part of this genome's gene assignments is listed here.

Reactions:
* L-Proline => L-Prolyl-[pcp]. L-Proline + Peptidyl-carrier protein + ATP <=> L-Prolyl-[pcp] + AMP + Diphosphate (R06746, EC 6.2.1.53). Catalysed by L-proline---[L-prolyl-carrier protein] ligase: A176_002584.
* L-Prolyl-[pcp] => Pyrrole-2-carbonyl-[pcp]. L-Prolyl-[pcp] + 2 Electron-transferring flavoprotein <=> Pyrrole-2-carbonyl-[pcp] + 2 Reduced electron-transferring flavoprotein (R06747, EC 1.3.8.14). Catalysed by L-prolyl-PCP dehydrogenase: A176_002585.
* Malonyl-CoA => Dodecanoyl-[acyl-carrier protein]. Malonyl-CoA + Acetyl-CoA <=> Dodecanoyl-[acyl-carrier protein] (R11671). Catalysed by 3-oxoacyl-[acyl-carrier protein] reductase: A176_000490, A176_000491, A176_002122, A176_002532, A176_006064, A176_006784, A176_007296; [acyl-carrier-protein] S-malonyltransferase: A176_002121.

The pathway described above: Prodigiosin biosynthesis - Pseudomyxococcus hansupus
KEGG pathway mym00333
Class: Metabolism > Biosynthesis of other secondary metabolites

Prodiginines are red-pigmented natural antibiotics that are produced as secondary metabolites and have received renewed attention because of potential clinical interests. In Serratia sp. or actinomycetes such as Streptomyces coelicolor, the tripyrrole molecules of prodigiosin and undecylprodigiosin are formed by the condensation of 4-methoxy-2,2'-bipyrrole-5-carbaldehyde and either 2-methyl-3-n-amyl-pyrrole or 2-undecylpyrrole. The Serratia pig gene cluster and the Streptomyces red gene cluster responsible for these biosynthesis pathways have been identified.
